Lipid metabolism > lipid trafficking > endoplasmic reticulum-plastid lipid transfer > TGD lipid importer complex
Elaeis guineensis, MapMan bin assignment (PLAZA 5.0)

Identifier: 5.8.2.2
Parent bin: Lipid metabolism > lipid trafficking > endoplasmic reticulum-plastid lipid transfer
Child terms with annotated genes: Lipid metabolism > lipid trafficking > endoplasmic reticulum-plastid lipid transfer > TGD lipid importer complex > permease component TGD1 (2); Lipid metabolism > lipid trafficking > endoplasmic reticulum-plastid lipid transfer > TGD lipid importer complex > substrate binding component TGD2 (2); Lipid metabolism > lipid trafficking > endoplasmic reticulum-plastid lipid transfer > TGD lipid importer complex > ATPase component TGD3 (1)

Lipid metabolism > lipid trafficking > endoplasmic reticulum-plastid lipid transfer > TGD lipid importer complex > permease component TGD1 (2):
- p5.00_sc00023_p0045
- p5.00_sc00023_p0044

Lipid metabolism > lipid trafficking > endoplasmic reticulum-plastid lipid transfer > TGD lipid importer complex > substrate binding component TGD2 (2):
p5.00_sc00003_p0031, p5.00_sc00069_p0071

Lipid metabolism > lipid trafficking > endoplasmic reticulum-plastid lipid transfer > TGD lipid importer complex > ATPase component TGD3 (1):
p5.00_sc00334_p0005
